umbelliferone biosynthesis

Organism: Manihot esculenta
Source: CassavaCyc table of unknown date (computationally predicted pathway/genome database)

Identifier: PWY-6982
Pathway class: Coumarins Biosynthesis
Linked pathways: 4-coumarate -> phenylpropanoid biosynthesis, initial reactions
Evidence in the reference record: computational

Summary (from the reference record of this pathway):
Umbelliferone is a coumarin found in all higher plants and an important intermediate in the synthesis of more complex derivatives, such as poly-hydroxylated/methoxylated/prenylated coumarins, furanocoumarins and pyranocoumarins. Early tracer experiments performed with Anthoxanthum nitens (vanilla grass) and Melilotus officinalis [PMID 13805037] and with Lavandula angustifolia (lavender) [PMID 13873722] showed that cinnamate is incorporated into coumarin and 7-hydroxycoumarins and that para-hydroxylation was a prerequisite for ortho-hydroxylation. These observations lead to proposing that umbelliferone is formed after the ortho-hydroxylation of 4-coumarate that leads to synthesis of 2,4-dihydroxycinnamate, and that the latter is subsequently transformed into umbelliferone by the spontaneous closure of the lactone ring, which occurs under acidic or neutral conditions (reviewed in ). 4-coumaroyl 2'-hydroxylase, a 2-oxoglutarate-dependent dioxygenase enzyme that catalyzes this hydroxylation, was identified much later from the common rue, Ruta graveolens [PMID 22168819]. The purified enzyme could not accept 4-coumarate, but catalyzed the hydroxylation of the activated form 4-coumaroyl-CoA, producing 2,4-dihydroxycinnamate which undergoes spontaneous lactonization to form umbelliferone. The same enzyme can also hydroxylate 6'-hydroxyferuloyl-CoA, forming 6'-hydroxyferuloyl-CoA that lactonizes spontaneously to form scopoletin [PMID 22168819] (see scopoletin biosynthesis). and

Reactions in order:
1. 4-coumarate + coenzyme A + ATP => (E)-4-coumaroyl-CoA + AMP + diphosphate (EC 6.2.1.12; 4-COUMARATE--COA-LIGASE-RXN)
   enzyme: 4-coumarate--CoA ligase, encoded by Manes.01G124400, Manes.01G153500, Manes.02G082000, Manes.02G083700, Manes.02G112300, Manes.04G095300, Manes.05G134100, Manes.08G066200, Manes.09G127000, Manes.11G071800, Manes.14G151400, Manes.18G109600, Manes.18G109700
2. (E)-4-coumaroyl-CoA + 2-oxoglutarate + dioxygen => 2,4-dihydroxycinnamoyl-CoA + succinate + CO2 (EC 1.14.11; RXN-12963)
   enzyme: 4-coumaroyl-CoA 2'-hydroxylase, encoded by Manes.01G177000, Manes.06G173200, Manes.06G173300, Manes.07G034900, Manes.08G063400, Manes.10G104600, Manes.14G012500
3. 2,4-dihydroxycinnamoyl-CoA => umbelliferone + coenzyme A (RXN-12965; spontaneous)

Genes (20): Manes.01G124400, Manes.01G153500, Manes.02G082000, Manes.02G083700, Manes.02G112300, Manes.04G095300, Manes.05G134100, Manes.08G066200, Manes.09G127000, Manes.11G071800, Manes.14G151400, Manes.18G109600, Manes.18G109700, Manes.01G177000, Manes.06G173200, Manes.06G173300, Manes.07G034900, Manes.08G063400, Manes.10G104600, Manes.14G012500
